EMBL GEMs Streptomyces lincolnensis NRRL 2936: Transport, Outer Membrane Porin
Organism: Streptomyces lincolnensis NRRL 2936
97 reactions and 2 genes.
The model file names no subsystems; reactions are grouped by the subsystem or pathway that their identifiers have in BiGG, VMH, KEGG or MetaCyc, so a group may be only a fragment of its pathway.

reaction | equation | compartment | EC | gene rule | PMID
23CAMPtex: 23cAMP transport via diffusion (extracellular to periplasm) | 2',3'-Cyclic AMP [extracellular space] <-> 2',3'-Cyclic AMP [periplasm] | several | - | - | -
23CCMPtex: 23cCMP transport via diffusion (extracellular to periplasm) | 2',3'-Cyclic CMP [extracellular space] <-> 2',3'-Cyclic CMP [periplasm] | several | - | - | -
23CGMPtex: 23cGMP transport via diffusion (extracellular to periplasm) | 2',3'-Cyclic GMP [extracellular space] <-> 2',3'-Cyclic GMP [periplasm] | several | - | - | -
23CUMPtex: 23cUMP transport via diffusion (extracellular to periplasm) | 2',3'-Cyclic UMP [extracellular space] <-> 2',3'-Cyclic UMP [periplasm] | several | - | - | -
3hoxpactex: 3 hydroxyphenylacetic acid transport via diffusion extracellular to periplasm | 3 Hydroxyphenylacetic acid [extracellular space] <-> 3 Hydroxyphenylacetic acid [periplasm] | several | - | SLINC_RS17140 | -
ACtex: Acetate transport via diffusion (extracellular to periplasm) | Acetate [extracellular space] <-> Acetate [periplasm] | several | - | SLINC_RS28805 | -
ADEtex: Adenine transport via diffusion (extracellular to periplasm) | Adenine [extracellular space] <-> Adenine [periplasm] | several | - | - | -
AKGtex: Alpha-ketoglutarate transport via diffusion (extracellular to periplasm) | 2-Oxoglutarate [extracellular space] <-> 2-Oxoglutarate [periplasm] | several | - | - | -
ALLTNtex: Allantoin transport via diffusion (extracellular to periplasm) | Allantoin [extracellular space] <-> Allantoin [periplasm] | several | - | - | -
AMPtex: AMP transport via diffusion (extracellular to periplasm) | AMP [extracellular space] <-> AMP [periplasm] | several | - | - | -
ARBtex: L-arabinose transport via diffusion (extracellular to periplasm) | L-Arabinose [extracellular space] <-> L-Arabinose [periplasm] | several | - | - | -
ASO3tex: Arsenite transport via diffusion (extracellular to periplasm) | Arsenite [extracellular space] <-> Arsenite [periplasm] | several | - | - | -
ASPtex: L-aspartate transport via diffusion (extracellular to periplasm) | L-Aspartate [extracellular space] <-> L-Aspartate [periplasm] | several | - | - | -
BUTSO3tex: Butanesulfonate transport via diffusion (extracellular to periplasm) | Butanesulfonate [extracellular space] <-> Butanesulfonate [periplasm] | several | - | SLINC_RS28805 | -
BUTtex: Butyrate transport via diffusion (extracellular to periplasm) | Butyrate (n-C4:0) [extracellular space] <-> Butyrate (n-C4:0) [periplasm] | several | - | SLINC_RS28805 | -
CA2tex: Calcium (Ca+2) transport via diffusion (extracellular to periplasm) | Calcium [extracellular space] <-> Calcium [periplasm] | several | 3.6.3.8 | SLINC_RS28805 | -
CD2tex: Cadmium (Cd+2) transport via diffusion (extracellular to periplasm) | Cadmium [extracellular space] <-> Cadmium [periplasm] | several | - | SLINC_RS28805 | -
CHLtex: Choline transport via diffusion (extracellular to periplasm) | Choline [extracellular space] <-> Choline [periplasm] | several | - | - | -
CITtex: Citrate transport via diffusion (extracellular to periplasm) | Citrate [extracellular space] <-> Citrate [periplasm] | several | - | - | -
CLBtex: Cellobiose transport transport via diffusion extracellular to periplasm | Cellobiose [extracellular space] <-> Cellobiose [periplasm] | several | - | SLINC_RS17140 | -
CLBtpp: Cellobiose transport via permease | Cellobiose [periplasm] -> Cellobiose [cytosol] | several | - | - | -
CLtex: Chloride (Cl-1) transport via diffusion (extracellular to periplasm) | Chloride [extracellular space] <-> Chloride [periplasm] | several | - | SLINC_RS28805 | -
CMPtex: CMP transport via diffusion (extracellular to periplasm) | CMP [extracellular space] <-> CMP [periplasm] | several | - | - | -
CO2tex: CO2 transport via diffusion (extracellular to periplasm) | CO2 [extracellular space] <-> CO2 [periplasm] | several | - | SLINC_RS28805 | -
COBALT2tex: Cobalt (Co+2) transport via diffusion (extracellular to periplasm) | Co2+ [extracellular space] <-> Co2+ [periplasm] | several | - | SLINC_RS28805 | -
CRNtex: L-carnitine transport via diffusion (extracellular to periplasm) | L-Carnitine [extracellular space] <-> L-Carnitine [periplasm] | several | - | - | -
CYStex: L-cysteine transport via diffusion (extracellular to periplasm) | L-Cysteine [extracellular space] <-> L-Cysteine [periplasm] | several | - | - | -
CYTDtex: Cytidine transport via diffusion (extracellular to periplasm) | Cytidine [extracellular space] <-> Cytidine [periplasm] | several | - | - | -
DAMPtex: DAMP transport via diffusion (extracellular to periplasm) | DAMP [extracellular space] <-> DAMP [periplasm] | several | - | - | -
DARBtex: D-arabinose transport via diffusion (extracellular to periplasm) | D Arabinose [extracellular space] <-> D Arabinose [periplasm] | several | - | SLINC_RS17140 | -
DCAtex: Decanoate transport via diffusion (extracellular to periplasm) | Decanoate (n-C10:0) [extracellular space] <-> Decanoate (n-C10:0) [periplasm] | several | - | - | -
DCMPtex: DCMP transport via diffusion (extracellular to periplasm) | DCMP [extracellular space] <-> DCMP [periplasm] | several | - | - | -
DDGLCNtex: 2-dehydro-3-deoxy-D-gluconate transport via diffusion (extracellular to periplasm) | 2-Dehydro-3-deoxy-D-gluconate [extracellular space] <-> 2-Dehydro-3-deoxy-D-gluconate [periplasm] | several | - | - | -
DGMPtex: DGMP transport via diffusion (extracellular to periplasm) | DGMP [extracellular space] <-> DGMP [periplasm] | several | - | - | -
DGSNtex: Deoxyguanosine transport via diffusion (extracellular to periplasm) | Deoxyguanosine [extracellular space] <-> Deoxyguanosine [periplasm] | several | - | - | -
D_LACtex: D-lactate transport via diffusion (extracellular to periplasm) | D-Lactate [extracellular space] <-> D-Lactate [periplasm] | several | - | - | -
DTMPtex: DTMP transport via diffusion (extracellular to periplasm) | DTMP [extracellular space] <-> DTMP [periplasm] | several | - | - | -
ETHSO3tex: Ethanesulfonate transport via diffusion (extracellular to periplasm) | Ethanesulfonate [extracellular space] <-> Ethanesulfonate [periplasm] | several | - | SLINC_RS28805 | -
ETOHtex: Ethanol transport via diffusion (extracellular to periplasm) | Ethanol [extracellular space] <-> Ethanol [periplasm] | several | - | SLINC_RS28805 | -
FE2tex: Iron (II) transport via diffusion (extracellular to periplasm) | Fe2+ [extracellular space] <-> Fe2+ [periplasm] | several | - | SLINC_RS28805 | -
FE3tex: Iron (III) transport via diffusion (extracellular to periplasm) | Fe3+ [extracellular space] <-> Fe3+ [periplasm] | several | - | SLINC_RS28805 | -
FORtex: Formate transport via diffusion (extracellular to periplasm) | Formate [extracellular space] <-> Formate [periplasm] | several | - | SLINC_RS28805 | -
FUMtex: Fumarate transport via diffusion (extracellular to periplasm) | Fumarate [extracellular space] <-> Fumarate [periplasm] | several | - | - | -
G3PEtex: Glycero-3-phosphoethanolamine transport via diffusion (extracellular to periplasm) | Sn-Glycero-3-phosphoethanolamine [extracellular space] <-> Sn-Glycero-3-phosphoethanolamine [periplasm] | several | - | - | -
GLCURtex: D-glucuronat transport via diffusion (extracellular to periplasm) | D-Glucuronate [extracellular space] <-> D-Glucuronate [periplasm] | several | - | SLINC_RS28805 | -
GLYBtex: Glycine betaine transport via diffusion (extracellular to periplasm) | Glycine betaine [extracellular space] <-> Glycine betaine [periplasm] | several | - | - | -
GLYC2Ptex: Glycerol-2-phosphate transport via diffusion (extracellular to periplasm) | Glycerol 2-phosphate [extracellular space] <-> Glycerol 2-phosphate [periplasm] | several | - | - | -
GLYCtex: Glycerol transport via diffusion (extracellular to periplasm) | Glycerol [extracellular space] <-> Glycerol [periplasm] | several | - | SLINC_RS28805 | -
GMPtex: GMP transport via diffusion (extracellular to periplasm) | GMP [extracellular space] <-> GMP [periplasm] | several | - | - | -
H2Otex: H2O transport via diffusion (extracellular to periplasm) | H2O [extracellular space] <-> H2O [periplasm] | several | - | SLINC_RS28805 (can also be spontaneous) | -
H2tex: Hydrogen transport via diffusion (extracellular to periplasm) | H2 [extracellular space] <-> H2 [periplasm] | several | - | SLINC_RS28805 | -
HIStex: L-histidine transport via diffusion (extracellular to periplasm) | L-Histidine [extracellular space] <-> L-Histidine [periplasm] | several | - | - | -
Htex: Proton transport via diffusion (extracellular to periplasm) | H+ [extracellular space] <-> H+ [periplasm] | several | - | SLINC_RS28805 | -
HYXNtex: Hypoxanthine transport via diffusion (extracellular to periplasm) | Hypoxanthine [extracellular space] <-> Hypoxanthine [periplasm] | several | - | SLINC_RS28805 | -
ICITtex: Citrate transport via diffusion extracellular to periplasm | Isocitrate [extracellular space] <-> Isocitrate [periplasm] | several | - | - | -
ILEtex: L-isoleucine transport via diffusion (extracellular to periplasm) | L-Isoleucine [extracellular space] <-> L-Isoleucine [periplasm] | several | - | SLINC_RS28805 | -
IMPtex: IMP transport via diffusion (extracellular to periplasm) | IMP [extracellular space] <-> IMP [periplasm] | several | - | - | -
INSTtex: Inositol transport via diffusion (extracellular to periplasm) | Myo-Inositol [extracellular space] <-> Myo-Inositol [periplasm] | several | - | - | -
ISETACtex: Isethionate transport via diffusion (extracellular to periplasm) | Isethionic acid [extracellular space] <-> Isethionic acid [periplasm] | several | - | SLINC_RS28805 | -
Ktex: Potassium transport via diffusion (extracellular to periplasm) | Potassium [extracellular space] <-> Potassium [periplasm] | several | - | SLINC_RS28805 | -
LEUtex: L-leucine transport via diffusion (extracellular to periplasm) | L-Leucine [extracellular space] <-> L-Leucine [periplasm] | several | - | SLINC_RS28805 | -
L_LACtex: L-lactate transport via diffusion (extracellular to periplasm) | L-Lactate [extracellular space] <-> L-Lactate [periplasm] | several | - | - | -
LYStex: L-lysine transport via diffusion (extracellular to periplasm) | L-Lysine [extracellular space] <-> L-Lysine [periplasm] | several | - | SLINC_RS28805 | -
MALtex: Malate transport via diffusion (extracellular to periplasm) | L-Malate [extracellular space] <-> L-Malate [periplasm] | several | - | - | -
MELIBtex: Melibiose transport via diffusion (extracellular to periplasm) | Melibiose [extracellular space] <-> Melibiose [periplasm] | several | - | - | -
MEOHtex: Methanol transport via diffusion (extracellular to periplasm) | Methanol [extracellular space] <-> Methanol [periplasm] | several | - | SLINC_RS28805 | -
MG2tex: Magnesium (Mg+2) transport via diffusion (extracellular to periplasm) | Magnesium [extracellular space] <-> Magnesium [periplasm] | several | - | SLINC_RS28805 | -
MNtex: Manganese (Mn+2) transport via diffusion (extracellular to periplasm) | Mn2+ [extracellular space] <-> Mn2+ [periplasm] | several | - | SLINC_RS28805 | -
MSO3tex: Methanesulfonate transport via diffusion (extracellular to periplasm) | Methanesulfonate [extracellular space] <-> Methanesulfonate [periplasm] | several | - | SLINC_RS28805 | -
NAtex: Sodium transport via diffusion (extracellular to periplasm) | Sodium [extracellular space] <-> Sodium [periplasm] | several | - | SLINC_RS28805 | -
NH4tex: Ammonia transport via diffusion (extracellular to periplasm) | Ammonium [extracellular space] <-> Ammonium [periplasm] | several | - | SLINC_RS28805 (can also be spontaneous) | -
NI2tex: Nickel transport via diffusion (extracellular to periplasm) | Nickel [extracellular space] <-> Nickel [periplasm] | several | - | SLINC_RS28805 | -
NO2tex: Nitrite transport via diffusion (extracellular to periplasm) | Nitrite [extracellular space] <-> Nitrite [periplasm] | several | - | SLINC_RS28805 | -
NO3tex: Nitrate transport via diffusion (extracellular to periplasm) | Nitrate [extracellular space] <-> Nitrate [periplasm] | several | - | SLINC_RS28805 | -
OAAtex: Oxaloacetate transport via diffusion extracellular to periplasm | Oxaloacetate [extracellular space] <-> Oxaloacetate [periplasm] | several | 5.3.2.2 | - | -
OCTAtex: Octanoate transport via diffusion (extracellular to periplasm) | Octanoate (n-C8:0) [extracellular space] <-> Octanoate (n-C8:0) [periplasm] | several | - | - | -
OROTtex: Orotate transport via diffusion (extracellular to periplasm) | Orotate [extracellular space] <-> Orotate [periplasm] | several | - | - | -
PItex: Phosphate transport via diffusion (extracellular to periplasm) | Phosphate [extracellular space] <-> Phosphate [periplasm] | several | - | SLINC_RS28805 | -
PPAtex: Propionate transport via diffusion | Propionate (n-C3:0) [extracellular space] <-> Propionate (n-C3:0) [periplasm] | several | - | SLINC_RS28805 | -
PROGLYtex: L-Prolinylglycine transport via diffusion (extracellular to periplasm) | L-Prolinylglycine [extracellular space] <-> L-Prolinylglycine [periplasm] | several | - | - | -
PTRCtex: Putrescine transport via diffusion (extracellular to periplasm) | Putrescine [extracellular space] <-> Putrescine [periplasm] | several | - | - | -
PYRtex: Pyruvate transport via diffusion (extracellular to periplasm) | Pyruvate [extracellular space] <-> Pyruvate [periplasm] | several | - | SLINC_RS28805 | -
RAFFtex: Raffinose transport transport via diffusion extracellular to periplasm | Raffinose [extracellular space] <-> Raffinose [periplasm] | several | - | SLINC_RS17140 | -
RIBtex: Ribose transport via diffusion (extracellular to periplasm) | D-Ribose [extracellular space] <-> D-Ribose [periplasm] | several | - | - | -
SALCNtex: Salicin transport transport via diffusion extracellular to periplasm | Salicin [extracellular space] <-> Salicin [periplasm] | several | - | SLINC_RS17140 | -
SKMtex: Shikimate transport via diffusion (extracellular to periplasm) | Shikimate [extracellular space] <-> Shikimate [periplasm] | several | - | - | -
SO4tex: Sulfate transport via diffusion (extracellular to periplasm) | Sulfate [extracellular space] <-> Sulfate [periplasm] | several | - | SLINC_RS28805 | -
SULFACtex: Sulfoaceate transport via diffusion (extracellular to periplasm) | Sulfoacetate [extracellular space] <-> Sulfoacetate [periplasm] | several | - | SLINC_RS28805 | -
TARTRDtex: D-tartrate transport via diffusion (extracellular to periplasm) | D-tartrate [extracellular space] <-> D-tartrate [periplasm] | several | - | - | -
TAURtex: Taurine transport via diffusion (extracellular to periplasm) | Taurine [extracellular space] <-> Taurine [periplasm] | several | - | SLINC_RS28805 | -
UMPtex: UMP transport via diffusion (extracellular to periplasm) | UMP [extracellular space] <-> UMP [periplasm] | several | - | - | -
URAtex: Uracil transport via diffusion (extracellular to periplasm) | Uracil [extracellular space] <-> Uracil [periplasm] | several | - | - | -
UREAtex: Urea transport via diffusion (extracellular to periplasm) | Urea [extracellular space] <-> Urea [periplasm] | several | - | - | -
VALtex: L-valine transport via diffusion (extracellular to periplasm) | L-Valine [extracellular space] <-> L-Valine [periplasm] | several | - | SLINC_RS28805 | -
XMPtex: XMP transport via diffusion (extracellular to periplasm) | Xanthosine 5'-phosphate [extracellular space] <-> Xanthosine 5'-phosphate [periplasm] | several | - | - | -
XTSNtex: Xanthosine transport via diffusion (extracellular to periplasm) | Xanthosine [extracellular space] <-> Xanthosine [periplasm] | several | - | - | -
Zn2tex: Zinc (Zn+2) transport via diffusion (extracellular to periplasm) | Zinc [extracellular space] <-> Zinc [periplasm] | several | - | SLINC_RS28805 | -

Genes: SLINC_RS17140, SLINC_RS28805